Planctomycetota bacterium ZRK32

Carbohydrate-active enzymes of this genome, by CAZy family (locus or protein name [GenBank protein]).
Taxonomy ID: 2026780
Lineage: cellular organisms; Bacteria; Pseudomonadati; PVC group; Planctomycetota; unclassified Planctomycetota
Glycoside Hydrolases (GH) in 85 proteins; GlycosylTransferases (GT) in 65 proteins; Polysaccharide Lyases (PL) in 11 proteins; Carbohydrate Esterases (CE) in 7 proteins; Auxiliary Activitys (AA) in 1 proteins; Carbohydrate-Binding Modules (CBM) in 17 proteins

GH1 (2): JD969_11915 [QQE10212.1]; JD969_17560 [QQE11282.1]
GH2 (4): JD969_10815 [QQE10008.1]; JD969_01820 [QQE12237.1]; JD969_07580 [QQE13309.1]; JD969_17580 [QQE11286.1]
GH4 (2): JD969_00670 [QQE12022.1]; JD969_18950 [QQE11541.1]
GH5 (2): JD969_11885 [QQE10206.1]; JD969_18740 [QQE11507.1]
GH5+CBM108 (1): JD969_17510 [QQE11272.1]
GH10 (2): JD969_02475 [QQE12360.1]; JD969_19775 [QQE11695.1]
GH13 (1): JD969_02635 [QQE12390.1]
GH16 (1): JD969_16370 [QQE11057.1]
GH16+CBM16 (1): JD969_10425 [QQE09935.1]
GH16+CBM6 (1): JD969_08380 [QQE13458.1]
GH18 (2): JD969_18225 [QQE11410.1]; JD969_09800 [QQE13732.1]
GH20 (6): JD969_12600 [QQE10339.1]; JD969_01395 [QQE12160.1]; JD969_03910 [QQE12620.1]; JD969_00940 [QQE12071.1]; JD969_20070 (fragment) [QQE11747.1]; JD969_18275 [QQE11420.1]
GH29 (7): JD969_11680 [QQE10168.1]; JD969_02050 [QQE12279.1]; JD969_07200 [QQE13237.1]; JD969_18955 [QQE11542.1]; JD969_17630 [QQE11295.1]; JD969_17635 [QQE11296.1]; JD969_19185 [QQE11582.1]
GH30 (1): JD969_17515 [QQE11273.1]
GH31 (2): JD969_13575 [QQE10528.1]; JD969_10410 [QQE09932.1]
GH38 (2): JD969_07710 [QQE13333.1]; JD969_07575 [QQE13308.1]
GH42 (1): JD969_08010 [QQE13389.1]
GH53 (1): JD969_15155 [QQE10827.1]
GH57 (2): JD969_12165 [QQE10256.1]; JD969_20680 [QQE11860.1]
GH65 (2): JD969_00160 [QQE11927.1]; JD969_00155 [QQE11926.1]
GH77 (1): JD969_00795 (MalQ) [QQE12047.1]
GH88 (1): JD969_03470 [QQE12540.1]
GH92 (1): JD969_19480 (fragment) [QQE11638.1]
GH94 (2): JD969_10655 [QQE09979.1]; JD969_03555 [QQE12556.1]
GH95 (2): JD969_07475 [QQE13289.1]; JD969_17575 [QQE11285.1]
GH97 (5): JD969_11580 [QQE10150.1]; JD969_12440 [QQE10309.1]; JD969_18965 [QQE11544.1]; JD969_20090 [QQE11751.1]; JD969_19005 [QQE11551.1]
GH99 (2): JD969_06275 [QQE13063.1]; JD969_05510 [QQE12917.1]
GH102 (1): JD969_19595 [QQE11660.1]
GH110 (1): JD969_01985 [QQE12267.1]
GH113 (1): JD969_18765 [QQE11512.1]
GH127 (1): JD969_10780 [QQE10001.1]
GH130 (3): JD969_04810 [QQE12788.1]; JD969_02330 [QQE12332.1]; JD969_18770 [QQE13991.1]
GH133 (1): JD969_09265 [QQE13629.1]
GH136 (1): JD969_17595 [QQE11289.1]
GH144 (2): JD969_10650 [QQE09978.1]; JD969_03560 [QQE12557.1]
GH172 (1): JD969_16540 [QQE11089.1]
GHnc (9): JD969_10805 [QQE10006.1]; JD969_11110 [QQE10065.1]; JD969_10345 [QQE09919.1]; JD969_10350 [QQE09920.1]; JD969_06395 [QQE13087.1]; JD969_05790 [QQE12969.1]; JD969_16460 [QQE11074.1]; JD969_00115 [QQE11918.1]; JD969_20760 [QQE11875.1]
GHnc+CBM32 (1): JD969_11910 [QQE10211.1]
GHnc+CBM32+CBM6+CBM32 (1): JD969_17760 [QQE11321.1]
GT1 (2): JD969_20285 [QQE11788.1]; JD969_10265 [QQE13821.1]
GT2 (22): JD969_11985 [QQE10225.1]; JD969_01815 [QQE12236.1]; JD969_02955 [QQE12450.1]; JD969_03405 [QQE12531.1]; JD969_03290 [QQE12509.1]; JD969_02965 [QQE12452.1]; JD969_02940 [QQE12447.1]; JD969_03255 [QQE12502.1]; JD969_05285 [QQE12878.1]; JD969_02945 [QQE12448.1]; JD969_02960 [QQE12451.1]; JD969_16665 [QQE11114.1]; JD969_18705 [QQE11500.1]; JD969_18110 [QQE11387.1]; JD969_16350 [QQE11054.1]; JD969_16675 [QQE11116.1]; JD969_16685 [QQE11118.1]; JD969_15000 [QQE10799.1]; JD969_03410 [QQE13860.1]; JD969_11990 [QQE13939.1]; JD969_03420 [QQE13861.1]; JD969_17225 [QQE13978.1]
GT3 (1): JD969_09730 [QQE13917.1]
GT4 (25): JD969_12735 [QQE10364.1]; JD969_11955 [QQE10219.1]; JD969_11970 [QQE10222.1]; JD969_03665 [QQE12577.1]; JD969_04595 [QQE12748.1]; JD969_02625 [QQE12388.1]; JD969_04585 [QQE12746.1]; JD969_04985 [QQE12821.1]; JD969_06750 [QQE13156.1]; JD969_03830 [QQE12606.1]; JD969_07740 [QQE13339.1]; JD969_20685 [QQE11861.1]; JD969_19105 [QQE11569.1]; JD969_00570 [QQE12003.1]; JD969_17410 [QQE11252.1]; JD969_15655 [QQE10920.1]; JD969_19330 [QQE11610.1]; JD969_19100 [QQE11568.1]; JD969_16255 [QQE11035.1]; JD969_17420 (fragment) [QQE11254.1]; JD969_13800 [QQE10571.1]; JD969_10140 [QQE13797.1]; JD969_09940 [QQE13759.1]; JD969_06950 [QQE13892.1]; JD969_09690 [QQE13711.1]
GT9 (2): JD969_07665 [QQE13325.1]; JD969_19325 (WaaF) [QQE11609.1]
GT19 (1): JD969_05265 (LpxB) [QQE12875.1]
GT21 (1): JD969_08065 [QQE13399.1]
GT26 (1): JD969_03400 [QQE12530.1]
GT28 (1): JD969_14365 (fragment) [QQE10677.1]
GT30 (1): JD969_04245 [QQE12683.1]
GT35 (2): JD969_20565 (GlgP) [QQE11837.1]; JD969_00790 (GlgP) (fragment) [QQE12046.1]
GT83 (1): JD969_01615 [QQE12200.1]
GT119 (2): JD969_14360 [QQE10676.1]; JD969_00480 [QQE11985.1]
GT121 (1): JD969_00560 [QQE12001.1]
GTnc (2): JD969_12500 [QQE10321.1]; JD969_08675 [QQE13515.1]
PL8 (4): JD969_13010 [QQE10419.1]; JD969_03625 [QQE12569.1]; JD969_19155 [QQE11577.1]; JD969_19215 [QQE11588.1]
PL12 (1): JD969_06190 [QQE13047.1]
PL15 (1): JD969_03650 [QQE12574.1]
PL29 (1): JD969_03355 [QQE12521.1]
PL35 (1): JD969_08365 [QQE13455.1]
PL38 (1): JD969_16480 [QQE11078.1]
PL42 (2): JD969_00475 [QQE11984.1]; JD969_14595 [QQE10720.1]
CE7 (2): JD969_11855 [QQE10200.1]; JD969_11850 [QQE10199.1]
CE11 (1): JD969_10540 (LpxC) [QQE09956.1]
CE14 (1): JD969_16260 [QQE11036.1]
CE20 (3): JD969_03550 [QQE12555.1]; JD969_03545 [QQE12554.1]; JD969_00705 [QQE12029.1]
AA10 (1): JD969_02210 [QQE13845.1]
CBM2+CBM2+CBM2+GH18 (1): JD969_17995 [QQE11364.1]
CBM9 (1): JD969_11055 [QQE10054.1]
CBM41+GH13 (1): JD969_17425 (PulA) [QQE11255.1]
CBM48 (1): JD969_09415 [QQE13657.1]
CBM48+CBM48+CBM34+GH13 (1): JD969_05770 [QQE12965.1]
CBM50 (1): JD969_00185 [QQE11930.1]
CBM50+CBM50 (1): JD969_18105 [QQE11386.1]
CBM50+CBM50+CBM50 (1): JD969_16790 [QQE11139.1]
CBM67+GH78 (1): JD969_12560 [QQE10333.1]
CBMnc+GHnc (1): JD969_11425 [QQE10121.1]